# Acarbose and validamycin biosynthesis - Roseiflexus castenholzii
KEGG pathway rca00525
Organism: Roseiflexus castenholzii (Prokaryotes > Bacteria > Chloroflexota > Roseiflexus)
Derived from the reference map by orthology, which does not show that the pathway is active here.
Class: Metabolism > Biosynthesis of other secondary metabolites

[Reactions]
* D-Glucose 1-phosphate => dTDP-glucose. dTTP + D-Glucose 1-phosphate <=> Diphosphate + dTDP-glucose (R02328, EC 2.7.7.24). Catalysed by glucose-1-phosphate thymidylyltransferase: Rcas_1214, Rcas_4084.
* dTDP-glucose => dTDP-4-oxo-6-deoxy-D-glucose. dTDP-glucose <=> dTDP-4-oxo-6-deoxy-D-glucose + H2O (R06513, EC 4.2.1.46). Catalysed by dTDP-glucose 4,6-dehydratase: Rcas_3431, Rcas_4267.
